Path2Models BMID000000140980: genome-scale metabolic model of Erwinia carotovora subsp. atroseptica (strain SCRI 1043 / ATCC BAA-672)
Generated automatically from KEGG and MetaCyc with the SuBliMinaL Toolbox for the Path2Models project (PMID 24180668). The file also holds 2045 placeholder transport steps without genes, one for each metabolite, which are not listed.

The model has 2170 reactions, 4025 metabolites and 1936 genes. Metabolites by compartment: intracellular 1996, extracellular 1996, biomass 33.
The model assigns no subsystems; reactions are grouped by the KEGG pathway of their KEGG reaction, so a group may be only a fragment of its pathway. Arrows are two-way because the pipeline did not curate directions.

Subsystems (reactions, genes):
- Reactions with no subsystem: 859, 678
- Purine metabolism: 97, 129
- Pyrimidine metabolism: 83, 87
- Arginine and proline metabolism: 53, 70
- Cysteine and methionine metabolism: 46, 62
- Amino sugar and nucleotide sugar metabolism: 45, 71
- Fatty acid biosynthesis: 44, 22
- Glycolysis / Gluconeogenesis: 43, 92
- Pyruvate metabolism: 40, 85
- Glycine, serine and threonine metabolism: 37, 67
- Fatty acid degradation: 34, 17
- Starch and sucrose metabolism: 33, 42
- Ubiquinone and other terpenoid-quinone biosynthesis: 32, 38
- Galactose metabolism: 31, 29
- Glyoxylate and dicarboxylate metabolism: 31, 58
- Alanine, aspartate and glutamate metabolism: 31, 67
- Phenylalanine, tyrosine and tryptophan biosynthesis: 31, 47
- Porphyrin and chlorophyll metabolism: 30, 38
- Methane metabolism: 29, 69
- Pentose phosphate pathway: 29, 67
- Glycerophospholipid metabolism: 29, 41
- Folate biosynthesis: 29, 31
- Carbon fixation pathways in prokaryotes: 28, 70
- Fructose and mannose metabolism: 26, 49
- One carbon pool by folate: 26, 29
- Citrate cycle (TCA cycle): 25, 52
- Butanoate metabolism: 25, 55
- Fatty acid elongation: 25, 14
- Pentose and glucuronate interconversions: 24, 43
- Valine, leucine and isoleucine biosynthesis: 24, 38
- Aminoacyl-tRNA biosynthesis: 24, 48
- Pantothenate and CoA biosynthesis: 23, 48
- Nicotinate and nicotinamide metabolism: 22, 31
- Glutathione metabolism: 21, 33
- Lipopolysaccharide biosynthesis: 21, 29
- Carbon fixation in photosynthetic organisms: 20, 51
- Propanoate metabolism: 20, 25
- Biotin metabolism: 19, 24
- Valine, leucine and isoleucine degradation: 18, 16
- Nitrogen metabolism: 18, 48
- Vitamin B6 metabolism: 18, 18
- Lysine biosynthesis: 17, 33
- Terpenoid backbone biosynthesis: 16, 23
- Tyrosine metabolism: 16, 18
- Inositol phosphate metabolism: 15, 15
- Sulfur metabolism: 15, 24
- Phenylalanine metabolism: 15, 28
- Peptidoglycan biosynthesis: 14, 20
- Thiamine metabolism: 14, 17
- Benzoate degradation: 13, 16
- Riboflavin metabolism: 13, 17
- beta-Alanine metabolism: 12, 15
- Biosynthesis of unsaturated fatty acids: 11, 23
- Glycerolipid metabolism: 11, 23
- Selenocompound metabolism: 11, 18
- Ascorbate and aldarate metabolism: 10, 19
- Tryptophan metabolism: 10, 10
- Cyanoamino acid metabolism: 10, 23
- Histidine metabolism: 10, 17
- Streptomycin biosynthesis: 9, 16
- alpha-Linolenic acid metabolism: 9, 8
- Lysine degradation: 8, 9
- Phosphonate and phosphinate metabolism: 8, 14
- Aminobenzoate degradation: 7, 10
- Chlorocyclohexane and chlorobenzene degradation: 7, 3
- D-Glutamine and D-glutamate metabolism: 6, 18
- C5-Branched dibasic acid metabolism: 6, 22
- Xylene degradation: 6, 8
- Phenylpropanoid biosynthesis: 6, 4
- Styrene degradation: 6, 3
- Steroid degradation: 6, 0
- Tropane, piperidine and pyridine alkaloid biosynthesis: 5, 10
- Taurine and hypotaurine metabolism: 5, 12
- Limonene and pinene degradation: 5, 4
- Glucosinolate biosynthesis: 4, 6
- Geraniol degradation: 4, 4
- Dioxin degradation: 4, 8
- Chloroalkane and chloroalkene degradation: 4, 7
- D-Alanine metabolism: 4, 12
- Polyketide sugar unit biosynthesis: 4, 11
- Ether lipid metabolism: 4, 1
- Arachidonic acid metabolism: 4, 5
- Nitrotoluene degradation: 4, 3
- Lipoic acid metabolism: 4, 2
- Biosynthesis of siderophore group nonribosomal peptides: 3, 11
- D-Arginine and D-ornithine metabolism: 3, 1
- Butirosin and neomycin biosynthesis: 3, 5
- Sphingolipid metabolism: 3, 2
- Toluene degradation: 3, 2
- Novobiocin biosynthesis: 2, 7
- Isoquinoline alkaloid biosynthesis: 2, 5
- Fluorobenzoate degradation: 2, 1
- Linoleic acid metabolism: 2, 4
- Naphthalene degradation: 2, 2
- Caprolactam degradation: 2, 4
- Primary bile acid biosynthesis: 2, 1
- Retinol metabolism: 2, 1
- Synthesis and degradation of ketone bodies: 1, 1
- Atrazine degradation: 1, 6
- Benzoxazinoid biosynthesis: 1, 3
- Biosynthesis of vancomycin group antibiotics: 1, 5
- Tetracycline biosynthesis: 1, 4
- Aflatoxin biosynthesis: 1, 4
- Ethylbenzene degradation: 1, 3
- Biosynthesis of type II polyketide products: 1, 3
- Zeatin biosynthesis: 1, 1
- Biosynthesis of ansamycins: 1, 4
- Bisphenol degradation: 1, 1
- Polycyclic aromatic hydrocarbon degradation: 1, 0

Biomass reaction BIOMASS_REACTION: glycine + L-tyrosine zwitterion + L-aspartate(1-) + L-lysinium(1+) + L-threonine zwitterion + L-isoleucine zwitterion + L-leucine zwitterion + L-valine zwitterion + L-argininium(1+) + L-asparagine zwitterion + glutamate(1-) + L-glutamine zwitterion + L-proline + L-histidine zwitterion + L-alanine zwitterion + L-serine + L-cysteine zwitterion + L-methionine zwitterion + L-phenylalanine + L-tryptophan zwitterion + AMP + GMP(3-) + CMP + UMP(2-) + dAMP + dGMP(2-) + dCMP(2-) + dTMP + glycogen + ATP => ADP + phosphate + biomass